Exchange and demand reactions in Campylobacter insulaenigrae NCTC 12927
Subsystem of EMBL GEMs Campylobacter insulaenigrae NCTC 12927, a genome-scale metabolic model of Campylobacter insulaenigrae NCTC 12927. It holds 107 reactions.

Boundary reactions, extracellular space, both ways: H2O; H+; L-Leucine; L-alanine-D-glutamate-meso-2,6-diaminoheptanedioate; 4-Hydroxy-benzyl alcohol; 4-Hydroxybenzoate; L-Alanine; Chloride; L-alanine-D-glutamate-meso-2,6-diaminoheptanedioate-D-alanine; 4-Aminobutanoate; Acetaldehyde; Acetate; Choline; Phosphate; Adenosine; Ammonium; Adenine; L-Malate; D-Alanyl-D-alanine; L-Asparagine; D-Alanine; L-Glutamine; L-Serine; L-Threonine; L-Arginine; Cys-Gly; N-Acetyl-D-glucosamine(anhydrous)N-Acetylmuramic acid; Fe3+; Ornithine; L-Aspartate; Potassium; L-Proline; Beta-Alanine; Methanol; Butyrate (n-C4:0); Benzoate; Calcium; Magnesium; Mn2+; Co2+; Zinc; Succinate; Formate; Oxalate; CO2; Coenzyme A; Core oligosaccharide lipid A; P-Cresol; Cu2+; Cu+; O2; L-Glutamate; 2-Dehydro-3-deoxy-D-gluconate; D-Serine; Phosphoethanolamine KDO(2)-lipid (A); D-Galacturonate; Tetradecanoate (n-C14:0); Ethanol; H2; Formaldehyde; Fe2+; L-Fucose; Fumarate; D-Glucose 1-phosphate; D-Galactose; Reduced glutathione; D-Glucuronate; Glycerol 3-phosphate; Glycine betaine; Glycerol; 4-Amino-4-deoxy-L-arabinose modified core oligosaccharide lipid A (G. metallireducens, variant 1); Guanine; Hydrogen sulfide; Protoheme; Hypoxanthine; L-Isoleucine; KDO(2)-lipid IV(A); L-alanine-L-glutamate; L-Lactate; D-Mannose 1-phosphate; L-Methionine; Molybdate; Undecaprenyl-diphospho-N-acetylmuramoyl-(N-acetylglucosamine)-L-ala-D-glu-meso-2,6-diaminopimeloyl-D-ala-D-ala; NMN; Nitrite; Nitrate; Nitric oxide; Undecaprenyl diphosphate galactose-rhamnose-mannose-abequose-acetyl; (R)-Pantothenate; Propionate (n-C3:0); Pyruvate; Sulfate; L-Tryptophan; L-Valine; Spermidine; Urea; Sulfite; Sulfur; Thymidine; Toluene; Thiosulfate; Xanthine.
Boundary reactions, cytosol, leaves the system: 2-Octaprenyl-6-hydroxyphenol; 4-Hydroxy-benzyl alcohol; 5'-deoxyribose; Bis-molybdopterin guanine dinucleotide; 4-hydroxy-5-methyl-3(2H)-furanone.